Glycerophospholipid biosynthesis

Organism: Schizosaccharomyces pombe
Source: Reactome R-SPO-1483206; GO: glycerophospholipid biosynthetic process (GO:0046474)

Inferred computationally, by protein orthology, from the curated human pathway; names of forms and residue numbers follow that pathway's proteins.

Parent pathway: Phospholipid metabolism
Sub-pathways:
- Synthesis of PG (followed by: Acyl chain remodelling of PG)
- Acyl chain remodelling of PG
- Hydrolysis of LPE
- Synthesis of CL
- Synthesis of PI
- Acyl chain remodeling of CL
- Acyl chain remodelling of PE
- Synthesis of PC
- Acyl chain remodelling of PI
- Synthesis of PE
- Synthesis of PA
- Acyl chain remodelling of PS
- Hydrolysis of LPC
- Acyl chain remodelling of PC
- Acyl chain remodeling of DAG and TAG

Evidence (PubMed): 21683693, 21382416, 19703651, 21220505, 21704024, 20823909

Steps in order:

Reaction 1: AGK:Mg2+ phosphorylates MAG, DAG
Reaction: ATP + MAG,DAG => LPA,PA + ADP
Takes place in: mitochondrial intermembrane space
Catalyst: AGK:Mg2+ [mitochondrial outer membrane], acylglycerol kinase activity (EC 2.7.1.94)
Where:
  MAG,DAG = any of DAG, MAG
  DAG = 1,2-diacyl-sn-glycerol
  MAG = monoacylglycerol
  LPA,PA = any of LPA, PA
  LPA = 1-octadec-9-enoylglycero-3-phosphate
  PA = phosphatidate(2-)
  AGK:Mg2+ = complex of AGK (lcb4), Mg2+
Evidence (PubMed): 1168700, 15939762, 22284826, 25002142

Participating genes (sub-pathways included) (35): SPAC1039.07c, SPAC13G7.12c, SPAC15E1.05c, SPAC1851.02, SPAC20G8.02, SPAC22A12.10, SPAC6G10.03c, SPBC1348.10c, SPBC13A2.03, SPBC14F5.13c, SPBC354.07c, SPBC4.06, SPBC428.14, SPCC1020.13c, SPCC1827.02c, SPCC23B6.01c, ale1, cho1, crd1, dga1, gpd1, gpd2, gut2, kes1, lcb4, mgl1, ned1, obp1, pis1, plb1, plb2, plb3, plb4, plb5, pld1